Arginine and proline metabolism in Aspergillus oryzae
Subsystem of pAo_NRRL_3483 (panAsp-GEM), a genome-scale metabolic model of Aspergillus oryzae. It holds 33 reactions and 39 genes.

1. Acetylornithine deacetylase (r603), EC 3.5.1.16
   H2O + N2-acetyl-L-ornithine → acetate + L-ornithine  (cytoplasm)
   Genes: cluster_1054 or cluster_2596 or cluster_6572

2. Ornithine aminotransferase (r643), EC 2.6.1.13
   2-oxoglutarate + L-ornithine → L-glutamate + L-glutamate 5-semialdehyde  (cytoplasm)
   Genes: cluster_9105

3. Glutamate 5-kinase (r613), EC 2.7.2.11
   ATP + L-glutamate → ADP + D-alpha-glutamyl phosphate  (cytoplasm)
   Genes: cluster_10253

4. Gamma-glutamyl phosphate reductase (r614), EC 1.2.1.41
   D-alpha-glutamyl phosphate + NADPH → L-glutamate 5-semialdehyde + phosphate + NADP(+)  (cytoplasm)
   Genes: cluster_8398

5. Spontaneous conversion (r616)
   L-glutamate 5-semialdehyde ⇌ H2O + (S)-1-pyrroline-5-carboxylate  (cytoplasm)

6. Pyrroline-5-carboxylate reductase (r627), EC 1.5.1.2
   NADPH + (S)-1-pyrroline-5-carboxylate → L-proline + NADP(+)  (cytoplasm)
   Genes: cluster_13581 or cluster_13987 or cluster_1475 or cluster_6032

7. Proline hydroxylase (r618), EC 1.14.11.2, 1.14.11.57
   2-oxoglutarate + oxygen + L-proline → CO2 + trans-4-hydroxy-L-proline + succinate  (cytoplasm)
   Genes: cluster_9024

8. Proline racemase (r639), EC 5.1.1.4
   L-proline → D-proline  (cytoplasm)
   Genes: cluster_4720 or cluster_6549

9. Prolyl-tRNA synthetase (r652), EC 6.1.1.15
   ATP + L-proline + transfer RNA → AMP + L-prolyl-tRNA(Pro) + diphosphate  (cytoplasm)
   Genes: cluster_5539 or cluster_5570

10. Ornithine decarboxylase (r645), EC 4.1.1.17
   L-ornithine → CO2 + putrescine  (cytoplasm)
   Genes: cluster_166 or cluster_3397 or cluster_4051

11. Spermidine synthase (r593), EC 2.5.1.16
   S-adenosylmethioninamine + putrescine → 5'-S-methyl-5'-thioadenosine + spermidine + hydrogen  (cytoplasm)
   Genes: cluster_13063

12. S-adenosylmethionine decarboxylase (r592), EC 4.1.1.50
   S-adenosyl-L-methionine + hydrogen ⇌ CO2 + S-adenosylmethioninamine  (cytoplasm)
   Genes: cluster_8174

13. Spermidine synthase (r594), EC 2.5.1.22
   S-adenosylmethioninamine + spermidine → 5'-S-methyl-5'-thioadenosine + spermine + hydrogen  (cytoplasm)
   Genes: cluster_13063

14. Deoxyhypusine synthase (r595), EC 1.5.99.6
   spermidine [cytoplasm] + ubiquinone [mitochondrion] → trimethylenediamine [cytoplasm] + ubiquinol [mitochondrion]
   Genes: cluster_11201

15. Argininosuccinate synthase (r607), EC 6.3.4.5
   L-aspartate + ATP + L-citrulline ⇌ AMP + N-(L-arginino)succinate + diphosphate  (cytoplasm)
   Genes: cluster_9353

16. Argininosuccinate lyase (r608), EC 4.3.2.1
   N-(L-arginino)succinate ⇌ L-arginine + fumarate  (cytoplasm)
   Genes: cluster_2245

17. Arginase (r609), EC 3.5.3.1
   L-arginine + H2O → L-ornithine + urea  (cytoplasm)
   Genes: cluster_673 or cluster_7876

18. Arginine decarboxylase (r611), EC 4.1.1.19
   L-arginine → agmatine + CO2  (cytoplasm)

19. Agmatinase (r612), EC 3.5.3.11
   agmatine + H2O → putrescine + urea  (cytoplasm)
   Genes: cluster_9575 or (cluster_9560 and cluster_3072 and cluster_6502)

20. Arginyl-tRNA synthetase (r651), EC 6.1.1.19
   L-arginine + ATP + transfer RNA → L-arginyl-tRNA(Arg) + AMP + diphosphate  (cytoplasm)
   Genes: cluster_4169

21. Spontaneous conversion (r615)
   L-glutamate 5-semialdehyde ⇌ H2O + (S)-1-pyrroline-5-carboxylate  (mitochondrion)

22. Proline dehydrogenase (r617), EC 1.5.99.8
   FAD + L-proline → FADH2 + (S)-1-pyrroline-5-carboxylate  (mitochondrion)
   Genes: cluster_3400

23. Delta-1-Pyrroline-5-carboxylate dehydrogenase (r619), EC 1.5.1.12
   trans-4-hydroxy-L-proline + NAD(+) → NADH + L-1-pyrroline-3-hydroxy-5-carboxylate  (mitochondrion)
   Genes: cluster_1475 or cluster_6412 or cluster_909

24. Pyrroline-5-carboxylate reductase (r631), EC 1.5.1.2
   NADPH + L-1-pyrroline-3-hydroxy-5-carboxylate → trans-4-hydroxy-L-proline + NADP(+)  (cytoplasm)
   Genes: cluster_13581 or cluster_13987 or cluster_1475 or cluster_6032

25. Pyrroline-5-carboxylate reductase (r635), EC 1.5.1.2
   NADH + L-1-pyrroline-3-hydroxy-5-carboxylate → trans-4-hydroxy-L-proline + NAD(+)  (cytoplasm)
   Genes: cluster_13581 or cluster_13987 or cluster_1475 or cluster_6032

26. N-acetylglutamate synthase (r596), EC 2.3.1.1
   acetyl-CoA + L-glutamate → coenzyme A + N-acetyl-L-glutamate  (mitochondrion)
   Genes: cluster_9040

27. Acetylglutamate kinase (r597), EC 2.7.2.8
   ATP + N-acetyl-L-glutamate → ADP + N-acetyl-L-gamma-glutamyl phosphate  (mitochondrion)
   Genes: cluster_1943 or cluster_89

28. N-acetyl-y-glutamyl-phosphate reductase (r601), EC 1.2.1.38
   NADPH + N-acetyl-L-gamma-glutamyl phosphate → NADP(+) + N-acetyl-L-glutamate 5-semialdehyde + phosphate  (mitochondrion)

29. Delta-1-Pyrroline-5-carboxylate dehydrogenase (r623), EC 1.5.1.12
   L-glutamate 5-semialdehyde + NADP(+) + H2O → L-glutamate + NADPH  (mitochondrion)
   Genes: cluster_1475 or cluster_6412 or cluster_909

30. Acetylornithine aminotransferase (r602), EC 2.6.1.11
   L-glutamate + N-acetyl-L-glutamate 5-semialdehyde → 2-oxoglutarate + N2-acetyl-L-ornithine  (mitochondrion)
   Genes: cluster_6722

31. N-acetylglutamate synthase (r642), EC 2.3.1.35
   L-glutamate + N2-acetyl-L-ornithine → N-acetyl-L-glutamate + L-ornithine  (mitochondrion)
   Genes: cluster_9040

32. Ornithine carbamoyltransferase (r606), EC 2.1.3.3
   carbamoyl phosphate + L-ornithine → L-citrulline + phosphate  (mitochondrion)
   Genes: cluster_11478

33. Ornithine decarboxylase (r647), EC 4.1.1.17
   L-ornithine → CO2 + putrescine  (mitochondrion)
   Genes: cluster_18825 or cluster_3397

Genes: cluster_8174, cluster_13063, cluster_11201, cluster_9040, cluster_1943, cluster_89, cluster_6722, cluster_1054, cluster_2596, cluster_6572, cluster_11478, cluster_9353, cluster_2245, cluster_673, cluster_7876, cluster_9575, cluster_9560, cluster_3072, cluster_6502, cluster_10253, cluster_8398, cluster_3400, cluster_9024, cluster_1475, cluster_6412, cluster_909, cluster_13581, cluster_13987, cluster_6032, cluster_4720, cluster_6549, cluster_9105, cluster_166, cluster_3397, cluster_4051, cluster_18825, cluster_4169, cluster_5539, cluster_5570